A KEGG organism pathway
Organism: Arcobacter cloacae (Prokaryotes > Bacteria > Campylobacterota > Arcobacter)
Projected from a reference pathway through KEGG orthologs, so not all of it need apply to this organism.

Reactions
* 1-Acyl-sn-glycerol 3-phosphate => Phosphatidate. Phosphatidate + CoA <=> 1-Acyl-sn-glycerol 3-phosphate + Acyl-CoA (R02241, EC 2.3.1.51). Catalysed by 1-acyl-sn-glycerol-3-phosphate acyltransferase: plsC (ACLO_2430).
* Acyl phosphate + sn-Glycerol 3-phosphate => 1-Acyl-sn-glycerol 3-phosphate. Acyl phosphate + sn-Glycerol 3-phosphate <=> 1-Acyl-sn-glycerol 3-phosphate + Orthophosphate (R12241, EC 2.3.1.275). Catalysed by acyl phosphate:glycerol-3-phosphate acyltransferase: plsY (ACLO_2379).
* 1,2-Diacyl-sn-glycerol => Phosphatidate. ATP + 1,2-Diacyl-sn-glycerol <=> ADP + Phosphatidate (R02240, EC 2.7.1.107). Catalysed by diacylglycerol kinase (ATP): dgkA (ACLO_2647).
* Acyl-[acyl-carrier protein] => Acyl phosphate. Acyl-[acyl-carrier protein] + Orthophosphate <=> Acyl phosphate + Acyl-carrier protein (R12240, EC 2.3.1.274). Catalysed by phosphate acyltransferase: plsX (ACLO_0395).

The pathway described above: Glycerolipid metabolism - Arcobacter cloacae
KEGG pathway aclo00561
Class: Metabolism > Lipid metabolism
